Pathway: Histidine metabolism - Thiomonas intermedia
KEGG pathway tin00340
Organism: Thiomonas intermedia (Prokaryotes > Bacteria > Betaproteobacteria > Thiomonas)
Genes are placed on KEGG's reference pathway by orthology. The organism may not use every step.
Class: Metabolism > Amino acid metabolism

## Histidine biosynthesis, PRPP => histidine (module M00026, complete in this genome)
1) 5-Phospho-alpha-D-ribose 1-diphosphate <=> 1-(5-Phospho-D-ribosyl)-ATP. 1-(5-Phospho-D-ribosyl)-ATP + Diphosphate <=> ATP + 5-Phospho-alpha-D-ribose 1-diphosphate (R01071, EC 2.4.2.17). Catalysed by ATP phosphoribosyltransferase: Tint_0861; ATP phosphoribosyltransferase regulatory subunit: Tint_1764.
2) 1-(5-Phospho-D-ribosyl)-ATP => Phosphoribosyl-AMP. 1-(5-Phospho-D-ribosyl)-ATP + H2O <=> Phosphoribosyl-AMP + Diphosphate (R04035, EC 3.6.1.31). Catalysed by phosphoribosyl-AMP cyclohydrolase / phosphoribosyl-ATP pyrophosphohydrolase: Tint_0868.
3) Phosphoribosyl-AMP => 5-(5-Phospho-D-ribosylaminoformimino)-1-(5-phosphoribosyl)-imidazole-4-carboxamide. Phosphoribosyl-AMP + H2O <=> 5-(5-Phospho-D-ribosylaminoformimino)-1-(5-phosphoribosyl)-imidazole-4-carboxamide (R04037, EC 3.5.4.19). Catalysed by phosphoribosyl-AMP cyclohydrolase / phosphoribosyl-ATP pyrophosphohydrolase: Tint_0868.
4) 5-(5-Phospho-D-ribosylaminoformimino)-1-(5-phosphoribosyl)-imidazole-4-carboxamide <=> N-(5'-Phospho-D-1'-ribulosylformimino)-5-amino-1-(5''-phospho-D-ribosyl)-4-imidazolecarboxamide (R04640, EC 5.3.1.16). Catalysed by phosphoribosylformimino-5-aminoimidazole carboxamide ribotide isomerase: Tint_0866.
5) N-(5'-Phospho-D-1'-ribulosylformimino)-5-amino-1-(5''-phospho-D-ribosyl)-4-imidazolecarboxamide => D-erythro-1-(Imidazol-4-yl)glycerol 3-phosphate. N-(5'-Phospho-D-1'-ribulosylformimino)-5-amino-1-(5''-phospho-D-ribosyl)-4-imidazolecarboxamide + L-Glutamine <=> D-erythro-1-(Imidazol-4-yl)glycerol 3-phosphate + 1-(5'-Phosphoribosyl)-5-amino-4-imidazolecarboxamide + L-Glutamate (R04558, EC 4.3.2.10). Catalysed by imidazole glycerol-phosphate synthase subunit HisF: Tint_0867; imidazole glycerol-phosphate synthase subunit HisH: Tint_0865.
6) D-erythro-1-(Imidazol-4-yl)glycerol 3-phosphate => 3-(Imidazol-4-yl)-2-oxopropyl phosphate. D-erythro-1-(Imidazol-4-yl)glycerol 3-phosphate <=> 3-(Imidazol-4-yl)-2-oxopropyl phosphate + H2O (R03457, EC 4.2.1.19). Catalysed by imidazoleglycerol-phosphate dehydratase: Tint_0864.
7) 3-(Imidazol-4-yl)-2-oxopropyl phosphate <=> L-Histidinol phosphate. L-Histidinol phosphate + 2-Oxoglutarate <=> 3-(Imidazol-4-yl)-2-oxopropyl phosphate + L-Glutamate (R03243, EC 2.6.1.9). Catalysed by histidinol-phosphate aminotransferase: Tint_0863, Tint_1869.
8) L-Histidinol phosphate => L-Histidinol. L-Histidinol phosphate + H2O <=> L-Histidinol + Orthophosphate (R03013, EC 3.1.3.15). Catalysed by histidinol-phosphatase: Tint_1028.
9) L-Histidinol => L-Histidinal. L-Histidinol + NAD+ <=> L-Histidinal + NADH + H+ (R03012, EC 1.1.1.23). Catalysed by histidinol dehydrogenase: Tint_0862.
10) L-Histidinal => L-Histidine. L-Histidinal + H2O + NAD+ <=> L-Histidine + NADH + H+ (R01163, EC 1.1.1.23). Catalysed by histidinol dehydrogenase: Tint_0862.

## Further reactions
- L-Glutamate + L-Cysteine => gamma-L-Glutamyl-L-cysteine. ATP + L-Glutamate + L-Cysteine <=> ADP + Orthophosphate + gamma-L-Glutamyl-L-cysteine (R00894, EC 6.3.2.2). Catalysed by glutamate---cysteine ligase: Tint_2823.
- L-Histidine => Hercynine. L-Histidine + 3 S-Adenosyl-L-methionine + H+ <=> Hercynine + 3 S-Adenosyl-L-homocysteine (R01169, EC 2.1.1.44). Catalysed by L-histidine Nalpha-methyltransferase: Tint_0684.

## Compounds on the reference map, across all species
L-Glutamate; 2-Oxoglutarate; L-Aspartate; 5-Phospho-alpha-D-ribose 1-diphosphate; L-Histidine; Carnosine; Histamine; N-Formimino-L-glutamate; Urocanate; L-Histidinol; N-Formyl-L-aspartate; N-Formyl-L-glutamate; L-Histidinol phosphate; N(pi)-Methyl-L-histidine; beta-Alanyl-N(pi)-methyl-L-histidine; 3-(Imidazol-4-yl)-2-oxopropyl phosphate; L-Histidinal; 1-(5-Phospho-D-ribosyl)-ATP; Phosphoribosyl-AMP; Imidazole-4-acetate; Imidazol-5-yl-pyruvate; N-Formimino-L-aspartate; 4-Imidazolone-5-propanoate; 1-(5-Phosphoribosyl)imidazole-4-acetate; D-erythro-1-(Imidazol-4-yl)glycerol 3-phosphate; 1-(5'-Phosphoribosyl)-5-amino-4-imidazolecarboxamide; 5-(5-Phospho-D-ribosylaminoformimino)-1-(5-phosphoribosyl)-imidazole-4-carboxamide; N-(5'-Phospho-D-1'-ribulosylformimino)-5-amino-1-(5''-phospho-D-ribosyl)-4-imidazolecarboxamide; N-Methylhistamine; Imidazole-4-acetaldehyde; (1-Ribosylimidazole)-4-acetate; 4-Imidazolone-5-acetate; 4-(beta-Acetylaminoethyl)imidazole; Hydantoin-5-propionate; Imidazole lactate; Ergothioneine; Thiourocanic acid; 4-Oxoglutaramate; Hercynine; Methylimidazole acetaldehyde; Methylimidazoleacetic acid; N-Carbamyl-L-glutamate; Isoglutamine; Formylisoglutamine; Dihydrourocanate; S-(Hercyn-2-yl)-L-cysteine S-oxide; gamma-L-Glutamyl-S-(hercyn-2-yl)-L-cysteine S-oxide

## Modules complete in this genome
- Histidine biosynthesis, PRPP => histidine (M00026)

## Related pathways
- Pentose phosphate pathway; Purine metabolism; Alanine, aspartate and glutamate metabolism
